Pathway: Glycerolipid metabolism - Phaeobacter inhibens DSM 17395
KEGG pathway pga00561
Organism: Phaeobacter inhibens DSM 17395 (Prokaryotes > Bacteria > Alphaproteobacteria > Phaeobacter)
Genes are placed on KEGG's reference pathway by orthology. The organism may not use every step.
Class: Metabolism > Lipid metabolism

Reactions:
* sn-Glycerol 3-phosphate => 1-Acyl-sn-glycerol 3-phosphate. sn-Glycerol 3-phosphate + Acyl-CoA <=> 1-Acyl-sn-glycerol 3-phosphate + CoA (R00851, EC 2.3.1.15). Catalysed by glycerol-3-phosphate O-acyltransferase: PGA1_c03860.
* 1-Acyl-sn-glycerol 3-phosphate => Phosphatidate. Phosphatidate + CoA <=> 1-Acyl-sn-glycerol 3-phosphate + Acyl-CoA (R02241, EC 2.3.1.51). Catalysed by 1-acyl-sn-glycerol-3-phosphate acyltransferase: PGA1_c03520.
* Glycerol => sn-Glycerol 3-phosphate. ATP + Glycerol <=> ADP + sn-Glycerol 3-phosphate (R00847, EC 2.7.1.30). Catalysed by glycerol kinase: glpK (PGA1_c32030).
* Acyl phosphate + sn-Glycerol 3-phosphate => 1-Acyl-sn-glycerol 3-phosphate. Acyl phosphate + sn-Glycerol 3-phosphate <=> 1-Acyl-sn-glycerol 3-phosphate + Orthophosphate (R12241, EC 2.3.1.275). Catalysed by acyl phosphate:glycerol-3-phosphate acyltransferase: plsY (PGA1_c03010).
* Digalactosyl-diacylglycerol => 1,2-Diacyl-3-beta-D-galactosyl-sn-glycerol. Digalactosyl-diacylglycerol + H2O <=> 1,2-Diacyl-3-beta-D-galactosyl-sn-glycerol + D-Galactose (R04470, EC 3.2.1.22). Catalysed by alpha-galactosidase: rafA (PGA1_c07390).
* D-Glyceraldehyde <=> D-Glycerate. D-Glyceraldehyde + NAD+ + H2O <=> D-Glycerate + NADH + H+ (R01752, EC 1.2.1.3). Catalysed by aldehyde dehydrogenase (NAD+): betB (PGA1_262p00230), PGA1_262p01380, PGA1_78p00120, PGA1_c32120, PGA1_c32800, PGA1_c33040.
* D-Glycerate => 2-Phospho-D-glycerate. D-Glycerate + ATP <=> 2-Phospho-D-glycerate + ADP (R08572, EC 2.7.1.165). Catalysed by glycerate 2-kinase: PGA1_c31360.
* Acyl-[acyl-carrier protein] => Acyl phosphate. Acyl-[acyl-carrier protein] + Orthophosphate <=> Acyl phosphate + Acyl-carrier protein (R12240, EC 2.3.1.274). Catalysed by phosphate acyltransferase: plsX (PGA1_c11250).
